Alloclostridium_intestinigallinarum_corn_gapFilled_adapted (ParkinsonLab/Chicken_microbiome): partial TCA cycle (obligate autotrophs)
Organism: Candidatus Alloclostridium intestinigallinarum
15 reactions and 3 genes.

reaction | equation | compartment | EC | gene rule | PMID
acetyl-CoA:oxaloacetate C-acetyltransferase (thioester-hydrolysing) | H2O + Oxaloacetate + Acetyl-CoA -> H+ + CoA + Citrate | cytosol | 2.3.3.3, 2.3.3.16, 2.3.3.1, 4.1.3.7 | k141_146_332_1663 | -
citrate hydroxymutase | Citrate <-> Isocitrate | cytosol | 4.2.1.3, 4.2.1.4 | k141_885_67_2196 | -
Isocitrate:NADP+ oxidoreductase (decarboxylating) | NADP + Isocitrate -> CO2 + NADPH + 2-Oxoglutarate | cytosol | 1.1.1.42 | k141_287_977_3 | -
Isocitrate:NADP+ oxidoreductase (decarboxylating) | NADP + Isocitrate <-> H+ + NADPH + Oxalosuccinate | cytosol | 1.1.1.42 | k141_287_977_3 | -
oxalosuccinate carboxy-lyase (2-oxoglutarate-forming) | H+ + Oxalosuccinate -> CO2 + 2-Oxoglutarate | cytosol | 1.1.1.42 | k141_287_977_3 | -
Isocitrate:NADP+ oxidoreductase | NADP + D-threo-Isocitric acid <-> H+ + NADPH + Oxalosuccinate | cytosol | 1.1.1.42 | k141_287_977_3 | -
Isocitrate:NADP+ oxidoreductase | NADP + D-erythro-Isocitric acid <-> H+ + NADPH + Oxalosuccinate | cytosol | 1.1.1.42 | k141_287_977_3 | -
isocitrate hydro-lyase (cis-aconitate-forming) | Isocitrate <-> H2O + cis-Aconitate | cytosol | 4.2.1.3, 4.2.1.4 | k141_885_67_2196 | -
citrate hydro-lyase (cis-aconitate-forming) | Citrate <-> H2O + cis-Aconitate | cytosol | 4.2.1.3, 4.2.1.4 | k141_885_67_2196 | -
isocitrate hydro-lyase (cis-aconitate-forming) | D-threo-Isocitric acid <-> H2O + cis-Aconitate | cytosol | 4.2.1.3, 4.2.1.4 | k141_885_67_2196 | -
isocitrate hydro-lyase (cis-aconitate-forming) | D-erythro-Isocitric acid <-> H2O + cis-Aconitate | cytosol | 4.2.1.3, 4.2.1.4 | k141_885_67_2196 | -
citrate hydroxymutase | Citrate <-> D-threo-Isocitric acid | cytosol | 4.2.1.3, 4.2.1.4 | k141_885_67_2196 | -
Isocitrate:NADP+ oxidoreductase (decarboxylating) | NADP + D-threo-Isocitric acid -> CO2 + NADPH + 2-Oxoglutarate | cytosol | 1.1.1.42 | k141_287_977_3 | -
citrate hydroxymutase | Citrate <-> D-erythro-Isocitric acid | cytosol | 4.2.1.3, 4.2.1.4 | k141_885_67_2196 | -
Isocitrate:NADP+ oxidoreductase (decarboxylating) | NADP + D-erythro-Isocitric acid -> CO2 + NADPH + 2-Oxoglutarate | cytosol | 1.1.1.42 | k141_287_977_3 | -